# Lj4g3v1561700 targets

Organism: Lotus japonicus
Source: PlantRegMap
Method: promoter scan with the factor's binding motif, no further support

Genes with the motif in their promoter (840):
Lj4g3v1062240, Lj1g3v1855350, Lj0g3v0111769, Lj3g3v1541290, Lj4g3v2690760, Lj1g3v0395910, Lj3g3v0684940, Lj3g3v2746140, Lj2g3v1988620, Lj1g3v4106930, Lj3g3v0428880, Lj0g3v0150849, Lj0g3v0229159, Lj1g3v1782150, Lj5g3v0528990, Lj3g3v3236730, Lj2g3v0276780, Lj0g3v0279749, Lj1g3v3719140, Lj6g3v1065700, Lj0g3v0039109, Lj0g3v0278899, Lj4g3v0473310, Lj2g3v2843520, Lj0g3v0017409,
Lj2g3v2184490, Lj5g3v0510890, Lj0g3v0063489, Lj1g3v2065450, Lj2g3v2365910, Lj5g3v2289030, Lj0g3v0246159, Lj0g3v0192299, Lj1g3v3975630, Lj1g3v1638740, Lj0g3v0038509, Lj2g3v0146570, Lj0g3v0071299, Lj0g3v0143659, Lj0g3v0207419, Lj0g3v0042659, Lj4g3v0669520, Lj6g3v1126350, Lj2g3v1024110, Lj0g3v0260759, Lj5g3v2258540, Lj1g3v3945980, Lj4g3v1273660, Lj5g3v0670330, Lj6g3v1933970,
Lj1g3v2095560, Lj1g3v1465190, Lj0g3v0018559, Lj2g3v0533540, Lj1g3v4528330, Lj0g3v0246279, Lj2g3v3107370, Lj4g3v1880970, Lj0g3v0271089, Lj0g3v0149889, Lj2g3v2365870, Lj3g3v1507250, Lj3g3v0582180, Lj4g3v2140300, Lj2g3v2016250, Lj2g3v2220800, Lj0g3v0049049, Lj3g3v3337380, Lj3g3v1062550, Lj2g3v0248850, Lj2g3v3339330, Lj4g3v2400880, Lj0g3v0276659, Lj5g3v1889420, Lj0g3v0146719,
Lj0g3v0243669, Lj2g3v2996200, Lj1g3v1913890, Lj2g3v0878750, Lj2g3v2001630, Lj0g3v0287329, Lj0g3v0043439, Lj4g3v0386220, Lj3g3v3056640, Lj0g3v0015609, Lj3g3v2995810, Lj0g3v0013389, Lj2g3v2124850, Lj4g3v0510110, Lj4g3v3015260, Lj5g3v0642690, Lj0g3v0075009, Lj0g3v0038209, Lj3g3v0420620, Lj0g3v0078479, Lj1g3v4579390, Lj4g3v1062230, Lj0g3v0250409, Lj2g3v0632520, Lj0g3v0106209,
Lj0g3v0283029, Lj6g3v1707240, Lj0g3v0236159, Lj5g3v2288650, Lj0g3v0056259, Lj0g3v0187959, Lj3g3v3678710, Lj1g3v4590820, Lj0g3v0120819, Lj1g3v3832550, Lj0g3v0125029, Lj6g3v1932840, Lj5g3v2240810, Lj0g3v0216119, Lj3g3v0515090, Lj1g3v0116480, Lj0g3v0280459, Lj3g3v0948340, Lj3g3v2838520, Lj1g3v4446810, Lj4g3v0189880, Lj0g3v0149159, Lj4g3v1683100, Lj0g3v0012479, Lj4g3v2963440,
Lj0g3v0282239, Lj2g3v0933980, Lj1g3v1966200, Lj5g3v1015110, Lj1g3v3978230, Lj5g3v1988670, Lj0g3v0179759, Lj2g3v2414990, Lj4g3v1560520, Lj2g3v0704970, Lj6g3v1900320, Lj2g3v1079440, Lj0g3v0242429, Lj0g3v0036029, Lj5g3v0471500, Lj3g3v0170770, Lj0g3v0147749, Lj2g3v1034670, Lj0g3v0007729, Lj1g3v4920020, Lj0g3v0006819, Lj1g3v0874170, Lj0g3v0153229, Lj0g3v0019369, Lj0g3v0241989,
Lj3g3v1340350, Lj0g3v0099699, Lj0g3v0056279, Lj0g3v0161049, Lj1g3v4434350, Lj3g3v1343700, Lj4g3v0987830, Lj2g3v1681040, Lj1g3v3833940, Lj0g3v0106249, Lj5g3v2287430, Lj6g3v1055580, Lj3g3v1182430, Lj1g3v1782160, Lj3g3v2390800, Lj1g3v2294870, Lj4g3v1335660, Lj5g3v1852990, Lj0g3v0223479, Lj0g3v0010079, Lj2g3v2001380, Lj1g3v4579080, Lj0g3v0244769, Lj5g3v0266920, Lj6g3v0925590,
Lj2g3v2574430, Lj0g3v0017919, Lj0g3v0019929, Lj5g3v1699340, Lj2g3v3109900, Lj1g3v4806310, Lj0g3v0150329, Lj4g3v0450990, Lj1g3v3703660, Lj0g3v0145639, Lj2g3v2002700, Lj4g3v1880910, Lj5g3v2013910, Lj4g3v1118440, Lj3g3v0618150, Lj0g3v0035899, Lj1g3v4958850, Lj4g3v1330810, Lj5g3v1003570, Lj1g3v2838100, Lj1g3v4955290, Lj0g3v0267149, Lj6g3v0920160, Lj4g3v2402180, Lj0g3v0050529,
Lj5g3v1811420, Lj1g3v1798520, Lj0g3v0096509, Lj2g3v2807720, Lj5g3v0186680, Lj0g3v0038869, Lj0g3v0007799, Lj0g3v0147539, Lj0g3v0081249, Lj1g3v0244370, Lj0g3v0016429, Lj0g3v0222549, Lj0g3v0039039, Lj0g3v0122949, Lj0g3v0075539, Lj0g3v0006469, Lj4g3v1335530, Lj0g3v0235139, Lj5g3v1699050, Lj0g3v0228629, Lj0g3v0147549, Lj1g3v1787780, Lj5g3v1049250, Lj2g3v2086510, Lj6g3v0413690,
Lj0g3v0151729, Lj0g3v0104119, Lj4g3v0483960, Lj0g3v0230749, Lj0g3v0107479, Lj6g3v2043170, Lj2g3v2124460, Lj6g3v1077350, Lj0g3v0042669, Lj1g3v2063220, Lj0g3v0164099, Lj1g3v4726850, Lj5g3v0615620, Lj3g3v1113150, Lj3g3v3690000, Lj5g3v1889520, Lj0g3v0037819, Lj0g3v0092589, Lj0g3v0118159, Lj0g3v0023519, Lj0g3v0002569, Lj1g3v3384710, Lj1g3v1638760, Lj4g3v0512340, Lj4g3v1316260,
Lj2g3v0635300, Lj1g3v2942020, Lj1g3v3631770, Lj1g3v1638730, Lj3g3v2807930, Lj0g3v0227919, Lj0g3v0169099, Lj5g3v0085050, Lj0g3v0081099, Lj0g3v0189179, Lj4g3v1273880, Lj6g3v0933500, Lj4g3v1201930, Lj3g3v2720000, Lj0g3v0243419, Lj0g3v0047979, Lj0g3v0012469, Lj0g3v0012489, Lj0g3v0075419, Lj3g3v1145990, Lj1g3v1788390, Lj3g3v3119720, Lj0g3v0118349, Lj5g3v2242470, Lj6g3v0920140,
Lj0g3v0116779, Lj1g3v0052420, Lj2g3v2089610, Lj4g3v1335610, Lj0g3v0138839, Lj4g3v0445500, Lj0g3v0024479, Lj3g3v3513470, Lj4g3v0095250, Lj5g3v1627980, Lj0g3v0237129, Lj3g3v2691700, Lj2g3v1203410, Lj0g3v0017439, Lj0g3v0046309, Lj0g3v0062049, Lj0g3v0056439, Lj4g3v0449970, Lj1g3v1787550, Lj2g3v2001980, Lj5g3v1171170, Lj0g3v0016639, Lj4g3v0189900, Lj0g3v0234899, Lj0g3v0155409,
Lj0g3v0137939, Lj3g3v1983620, Lj6g3v2204750, Lj2g3v0371750, Lj1g3v0786160, Lj1g3v3975180, Lj2g3v2843740, Lj1g3v4435500, Lj5g3v1004090, Lj5g3v0817600, Lj0g3v0264379, Lj3g3v2576840, Lj4g3v2003030, Lj1g3v2184210, Lj5g3v1914030, Lj0g3v0264859, Lj2g3v0533530, Lj0g3v0124709, Lj1g3v3381360, Lj4g3v0485470, Lj3g3v2996080, Lj0g3v0038549, Lj0g3v0083309, Lj0g3v0176499, Lj2g3v0039150,
Lj4g3v2962370, Lj0g3v0000979, Lj0g3v0285069, Lj1g3v0244500, Lj4g3v0485940, Lj0g3v0244779, Lj5g3v2057330, Lj0g3v0264189, Lj0g3v0143389, Lj2g3v2414980, Lj1g3v2570520, Lj1g3v3833930, Lj0g3v0179549, Lj4g3v1107920, Lj0g3v0138589, Lj0g3v0172129, Lj0g3v0286409, Lj0g3v0040709, Lj1g3v3597210, Lj5g3v1548870, Lj0g3v0120699, Lj5g3v2133860, Lj6g3v0098530, Lj2g3v1550440, Lj1g3v1650320,
Lj4g3v2628850, Lj0g3v0114709, Lj1g3v0762240, Lj1g3v2608160, Lj0g3v0001689, Lj0g3v0009559, Lj0g3v0137459, Lj3g3v3752240, Lj5g3v1602380, Lj5g3v0747160.3, Lj3g3v2385360, Lj5g3v1696940, Lj0g3v0195449, Lj1g3v4807670, Lj0g3v0084359, Lj2g3v0690110, Lj1g3v4728940, Lj0g3v0210869, Lj5g3v2288660, Lj5g3v0358820, Lj6g3v0647510, Lj5g3v0186670, Lj6g3v1887850, Lj4g3v0654320, Lj3g3v0948970,
Lj5g3v1037100, Lj2g3v1734860, Lj0g3v0174609, Lj0g3v0235529, Lj0g3v0037479, Lj6g3v0959380, Lj5g3v1727060, Lj3g3v1581520, Lj5g3v2289020, Lj0g3v0082929, Lj0g3v0075409, Lj0g3v0221289, Lj0g3v0007249, Lj1g3v0269150, Lj5g3v0642820, Lj1g3v3328650, Lj0g3v0049249, Lj2g3v0917260, Lj4g3v2412590, Lj6g3v0437400, Lj3g3v2989280, Lj2g3v0276590, Lj1g3v5060950, Lj4g3v2369420, Lj0g3v0154019,
Lj1g3v2941990, Lj1g3v3964720, Lj0g3v0098949, Lj3g3v2211460, Lj0g3v0209179, Lj1g3v4690440, Lj0g3v0277029, Lj0g3v0007789, Lj3g3v1617180, Lj4g3v1330800, Lj3g3v3511350, Lj0g3v0140749, Lj0g3v0156909, Lj5g3v0539890, Lj1g3v2348940, Lj2g3v0661670, Lj6g3v2017640, Lj0g3v0004999, Lj0g3v0269389, Lj4g3v1108180, Lj4g3v1936540, Lj1g3v0013410, Lj1g3v3975810, Lj6g3v0933560, Lj1g3v0250010,
Lj4g3v1335600, Lj5g3v0890530, Lj0g3v0024079, Lj0g3v0224419, Lj4g3v1047900, Lj5g3v1959100, Lj2g3v1079450, Lj3g3v2576630, Lj4g3v2716990, Lj6g3v1916140, Lj0g3v0196379, Lj0g3v0093499, Lj2g3v2899930, Lj2g3v0835850, Lj0g3v0265619, Lj0g3v0250789, Lj5g3v0746870, Lj1g3v1787800, Lj5g3v2045860, Lj4g3v2023990, Lj1g3v3834310, Lj3g3v0290590, Lj5g3v1208030, Lj2g3v1105270, Lj4g3v2917550,
Lj2g3v0167020, Lj1g3v3101570, Lj0g3v0124779, Lj3g3v3363140, Lj4g3v2000890, Lj5g3v0539840, Lj0g3v0060849, Lj0g3v0220339, Lj4g3v2604130, Lj0g3v0160319, Lj0g3v0260719, Lj0g3v0078459, Lj0g3v0144729, Lj0g3v0081679, Lj0g3v0188229, Lj5g3v0962330, Lj0g3v0165819, Lj5g3v0525260, Lj0g3v0146039, Lj4g3v2017250, Lj0g3v0276559, Lj3g3v1876090, Lj0g3v0119699, Lj5g3v1004440, Lj6g3v1077360,
Lj3g3v2297640, Lj3g3v1113620, Lj1g3v2110480, Lj0g3v0002509, Lj3g3v2494160, Lj6g3v0607240, Lj0g3v0216329, Lj4g3v1062220, Lj2g3v1193040, Lj2g3v0824700, Lj0g3v0217919, Lj4g3v2140000, Lj4g3v3113430, Lj2g3v1550350, Lj3g3v0948330, Lj2g3v1034380, Lj0g3v0194039, Lj5g3v0471480, Lj0g3v0278489, Lj1g3v2418690, Lj4g3v0654300, Lj0g3v0109809, Lj0g3v0012709, Lj5g3v1533540, Lj1g3v2036540,
Lj6g3v2274990, Lj0g3v0243439, Lj6g3v1468210, Lj3g3v0883700, Lj0g3v0193479, Lj0g3v0035419, Lj0g3v0253079, Lj1g3v1222710, Lj0g3v0044679, Lj4g3v1894520, Lj6g3v0647500, Lj1g3v4454670, Lj6g3v2043160, Lj5g3v0615430, Lj2g3v3132460, Lj1g3v0246860, Lj3g3v2442050, Lj3g3v2691770, Lj6g3v0927280, Lj3g3v2656770, Lj1g3v3385800, Lj0g3v0194059, Lj0g3v0003189, Lj1g3v2461220, Lj3g3v2848970,
Lj4g3v1335520, Lj2g3v1436960, Lj1g3v4957800, Lj6g3v1444590, Lj0g3v0284409, Lj0g3v0267789, Lj0g3v0263309, Lj0g3v0227759, Lj5g3v2298020, Lj2g3v0704810, Lj0g3v0057599, Lj3g3v2807890, Lj2g3v0191570, Lj4g3v1335240, Lj2g3v2002210, Lj0g3v0192309, Lj0g3v0043989, Lj5g3v0931330, Lj6g3v0857920, Lj4g3v2511690, Lj5g3v1014870, Lj5g3v2110890, Lj1g3v1091450, Lj0g3v0246949, Lj5g3v0962370,
Lj6g3v1601950, Lj0g3v0240739, Lj3g3v3236690, Lj1g3v4753460, Lj0g3v0042989, Lj5g3v0962400, Lj0g3v0264369, Lj0g3v0249069, Lj4g3v1223740, Lj0g3v0141599, Lj4g3v0335780, Lj2g3v0813090, Lj1g3v0874380, Lj0g3v0163209, Lj2g3v1105100, Lj0g3v0287199, Lj3g3v0126190, Lj0g3v0047989, Lj5g3v1696670, Lj2g3v0191560, Lj2g3v1536180, Lj0g3v0271699, Lj2g3v3224130, Lj2g3v0560050, Lj4g3v2693610,
Lj1g3v0318730, Lj0g3v0271169, Lj1g3v3892180, Lj0g3v0237529, Lj3g3v0948320, Lj1g3v4276570, Lj0g3v0148859, Lj5g3v1015440, Lj0g3v0149469, Lj6g3v1873580, Lj0g3v0002759, Lj1g3v3171130, Lj3g3v1061420, Lj5g3v0510880, Lj5g3v2045870, Lj2g3v1203380, Lj4g3v3113440, Lj4g3v0451160, Lj3g3v3235400, Lj4g3v0254260, Lj0g3v0082369, Lj0g3v0188699, Lj1g3v3404340, Lj5g3v2029620, Lj0g3v0237449,
Lj1g3v4764370, Lj3g3v0428780, Lj3g3v1546580, Lj1g3v0052410, Lj2g3v0167160, Lj3g3v0755430, Lj0g3v0118639, Lj3g3v0965530, Lj0g3v0017939, Lj2g3v1196330, Lj5g3v0890540, Lj0g3v0143609, Lj1g3v2766530, Lj0g3v0098109, Lj2g3v1068790, Lj3g3v0934460, Lj0g3v0169729, Lj0g3v0127729, Lj0g3v0147819, Lj1g3v0874180, Lj4g3v1388250, Lj2g3v0855220, Lj0g3v0115109, Lj0g3v0110369, Lj0g3v0245689,
Lj3g3v1340590, Lj4g3v1223790, Lj0g3v0022329, Lj2g3v1989220, Lj3g3v3336240, Lj3g3v0290410, Lj3g3v3752230, Lj0g3v0042999, Lj0g3v0138299, Lj0g3v0237439, Lj1g3v4807710, Lj1g3v4058790, Lj6g3v2017350, Lj0g3v0223559, Lj5g3v0747160.4, Lj2g3v1902100, Lj0g3v0090149, Lj0g3v0153069, Lj6g3v1077340, Lj6g3v0607250, Lj0g3v0082919, Lj5g3v0104740, Lj0g3v0077259, Lj1g3v3608380, Lj3g3v2923220,
Lj1g3v2264870, Lj0g3v0118799, Lj2g3v0856600, Lj4g3v2191460, Lj2g3v3318860, Lj3g3v0425260, Lj0g3v0036189, Lj6g3v1776660, Lj5g3v1015230, Lj5g3v0309040, Lj0g3v0147249, Lj4g3v3099330, Lj5g3v0670900, Lj2g3v0621700, Lj2g3v1670810, Lj0g3v0193819, Lj4g3v0486330, Lj4g3v3015230, Lj3g3v3589390, Lj1g3v0414990, Lj3g3v2807940, Lj4g3v1108220, Lj1g3v3832560, Lj3g3v3638970, Lj0g3v0194969,
Lj0g3v0106619, Lj2g3v0635270, Lj1g3v1650170, Lj4g3v0669740, Lj2g3v0561210, Lj1g3v0786220, Lj2g3v1455110, Lj0g3v0260809, Lj2g3v3318870, Lj0g3v0278889, Lj4g3v1329370, Lj0g3v0106229, Lj3g3v0514080, Lj1g3v3975670, Lj2g3v0621690, Lj0g3v0222559, Lj0g3v0059699, Lj1g3v0396980, Lj4g3v2003000, Lj0g3v0226909, Lj1g3v2185270, Lj4g3v0153730, Lj1g3v0084860, Lj0g3v0246479, Lj2g3v1014470,
Lj1g3v0605170, Lj4g3v2137070, Lj0g3v0123289, Lj3g3v0423730, Lj1g3v3964710, Lj3g3v0937690, Lj0g3v0057359, Lj0g3v0153399, Lj1g3v1788260, Lj0g3v0006509, Lj6g3v1093420, Lj4g3v2191480, Lj1g3v3904270, Lj2g3v0177200, Lj1g3v1363380, Lj2g3v0855260, Lj0g3v0093549, Lj1g3v1078860, Lj4g3v0485140, Lj1g3v0095330, Lj5g3v0868400, Lj2g3v1550450, Lj6g3v0647490, Lj5g3v0712280, Lj0g3v0086909,
Lj2g3v1828820, Lj4g3v0336810, Lj0g3v0057179, Lj1g3v2195330, Lj0g3v0039749, Lj2g3v1550340, Lj4g3v0037560, Lj2g3v0440390, Lj0g3v0265079, Lj1g3v0935430, Lj0g3v0085299, Lj1g3v2185260, Lj4g3v1983690, Lj1g3v4579380, Lj3g3v1631860, Lj0g3v0239269, Lj0g3v0016199, Lj4g3v2820230, Lj0g3v0074249, Lj2g3v2843640, Lj0g3v0239289, Lj0g3v0186119, Lj4g3v1386910, Lj0g3v0227229, Lj2g3v0852090,
Lj0g3v0250389, Lj1g3v1615430, Lj5g3v1015240, Lj0g3v0061129, Lj2g3v0044900, Lj1g3v0095320, Lj2g3v1816240, Lj1g3v1787760, Lj6g3v1088830, Lj5g3v1003970, Lj4g3v2916490, Lj2g3v0813150, Lj2g3v0777050, Lj3g3v2909710, Lj1g3v1599130, Lj2g3v2905040, Lj0g3v0124489, Lj1g3v2873800, Lj0g3v0114199, Lj4g3v2628770, Lj1g3v2608140, Lj0g3v0098959, Lj2g3v0766550, Lj1g3v2127320, Lj4g3v2692420,
Lj3g3v1061410, Lj0g3v0260219, Lj5g3v0469120, Lj0g3v0130859, Lj4g3v1212450, Lj3g3v2575630, Lj0g3v0037899, Lj0g3v0140159, Lj0g3v0107219, Lj6g3v1949680, Lj3g3v0988830, Lj1g3v2512590, Lj1g3v0294700, Lj0g3v0223549, Lj1g3v4483580, Lj3g3v1541280, Lj5g3v1170990, Lj3g3v0938050, Lj0g3v0076309, Lj3g3v1061480, Lj0g3v0000909, Lj1g3v3705100, Lj0g3v0282109, Lj0g3v0043839, Lj3g3v2910770,
Lj4g3v3099240, Lj5g3v2237640, Lj1g3v0244450, Lj1g3v2124870, Lj4g3v1333210, Lj5g3v1062590, Lj1g3v4730340, Lj5g3v0292780, Lj1g3v3905680, Lj1g3v4875700, Lj3g3v3236720, Lj1g3v1386400, Lj5g3v1003980, Lj0g3v0218599, Lj4g3v2605860, Lj2g3v0276580, Lj2g3v0146800, Lj0g3v0013379, Lj2g3v3260030, Lj1g3v0410080, Lj1g3v4590810, Lj0g3v0013899, Lj5g3v2182280, Lj1g3v2264850, Lj0g3v0056449,
Lj0g3v0104209, Lj1g3v2535030, Lj2g3v1550680, Lj0g3v0179529, Lj2g3v3337420, Lj0g3v0264499, Lj6g3v0466620.2, Lj5g3v0642680, Lj0g3v0170179, Lj2g3v0878740, Lj5g3v1204470, Lj5g3v1889510, Lj2g3v2426050, Lj1g3v4790850, Lj1g3v0785860
